Organism: Oceanococcus atlanticus. Proteins placed by automatic annotation (unreviewed entries).

Sub-pathway: L-homoserine from L-aspartate
Step 1 of 3: aspartate kinase (EC 2.7.2.4). Genes: ATO7_05315 (A0A1Y1SHW7)
  L-aspartate + ATP = 4-phospho-L-aspartate + ADP [RHEA:23776]
Step 2 of 3: aspartate-semialdehyde dehydrogenase (EC 1.2.1.11). Genes: asd (ATO7_12033, A0A1Y1SBL5)
  L-aspartate 4-semialdehyde + phosphate + NADP(+) = 4-phospho-L-aspartate + NADPH + H(+) [RHEA:24284]
Step 3 of 3: homoserine dehydrogenase (EC 1.1.1.3). Genes: ATO7_08217 (A0A1Y1SDG8)
  L-homoserine + NAD(+) = L-aspartate 4-semialdehyde + NADH + H(+) [RHEA:15757]

Sub-pathway: O-succinyl-L-homoserine from L-homoserine
Step 1 of 1: homoserine O-succinyltransferase (EC 2.3.1.46). Genes: metX (ATO7_10367, A0A1Y1SER1)
  L-homoserine + succinyl-CoA = O-succinyl-L-homoserine + CoA [RHEA:22008]

Sub-pathway: L-homocysteine from O-succinyl-L-homoserine
Step 1 of 1. Genes: metZ (ATO7_12093, A0A1Y1SCX1)
  O-succinyl-L-homoserine + hydrogen sulfide = L-homocysteine + succinate [RHEA:27826]

Sub-pathway: L-methionine from L-homocysteine (MetE route)
Step 1 of 1: 5-methyltetrahydropteroyltriglutamate--homocysteine S-methyltransferase (EC 2.1.1.14). Genes: metE (ATO7_13958, A0A1Y1SCM7)
  5-methyltetrahydropteroyltri-L-glutamate + L-homocysteine = tetrahydropteroyltri-L-glutamate + L-methionine [RHEA:21196]

Sub-pathway: L-methionine from L-homocysteine (MetH route)
Step 1 of 1: methionine synthase (EC 2.1.1.13). Genes: metH (ATO7_05625, A0A1Y1SI48)
  (6S)-5-methyl-5,6,7,8-tetrahydrofolate + L-homocysteine = (6S)-5,6,7,8-tetrahydrofolate + L-methionine [RHEA:11172]

Pathway: L-methionine biosynthesis via de novo pathway (amino-acid biosynthesis) in Oceanococcus atlanticus.
